Organism: Alicyclobacillus acidocaldarius sub acidocaldarius Tc-4-1, genome GCF_000219875.1 (Bacilli); 11 of 16 orthologous groups of one pathway present.

- RsmA, 16S rRNA A1518 and A1519 N6-dimethyltransferase RsmA/KsgA/DIM1 (COG0030; EC 2.1.1.182): TC41_RS00765 (WP_041694838.1, 284 aa)
  adenosine(1518)/adenosine(1519) in 16S rRNA + 4 S-adenosyl-L-methionine = N(6)-dimethyladenosine(1518)/N(6)-dimethyladenosine(1519) in 16S rRNA + 4 S-adenosyl-L-homocysteine + 4 H(+)
- RsmB, 16S rRNA C967 or C1407 C5-methylase, RsmB/RsmF family (COG0144; EC 2.1.1.176): TC41_RS05770 (WP_041695100.1, 451 aa), TC41_RS10035 (WP_014464935.1, 477 aa)
  cytidine(967) in 16S rRNA + S-adenosyl-L-methionine = 5-methylcytidine(967) in 16S rRNA + S-adenosyl-L-homocysteine + H(+)
- RsmC, 16S rRNA G1207 or 23S rRNA G1835 methylase RsmC/RlmG (COG2813; EC 2.1.1.172;EC 2.1.1.174): TC41_RS14130 (WP_014465741.1, 199 aa)
  guanosine(1207) in 16S rRNA + S-adenosyl-L-methionine = N(2)-methylguanosine(1207) in 16S rRNA + S-adenosyl-L-homocysteine + H(+); guanosine(1835) in 23S rRNA + S-adenosyl-L-methionine = N(2)-methylguanosine(1835) in 23S rRNA + S-adenosyl-L-homocysteine + H(+)
- RsmD, 16S rRNA G966 N2-methylase RsmD (COG0742; EC 2.1.1.171): TC41_RS05840 (WP_014464085.1, 184 aa)
  guanosine(966) in 16S rRNA + S-adenosyl-L-methionine = N(2)-methylguanosine(966) in 16S rRNA + S-adenosyl-L-homocysteine + H(+)
- RsmE, 16S rRNA U1498 N3-methylase RsmE (COG1385; EC 2.1.1.193): TC41_RS09690 (WP_014464860.1, 250 aa)
  uridine(1498) in 16S rRNA + S-adenosyl-L-methionine = N(3)-methyluridine(1498) in 16S rRNA + S-adenosyl-L-homocysteine + H(+)
- RsmG, 16S rRNA G527 N7-methylase RsmG (COG0357; EC 2.1.1.170): TC41_RS15265 (WP_014465976.1, 240 aa)
  guanosine(527) in 16S rRNA + S-adenosyl-L-methionine = N(7)-methylguanosine(527) in 16S rRNA + S-adenosyl-L-homocysteine
- RmsH, 16S rRNA C1402 N4-methylase RsmH (COG0275; EC 2.1.1.199): TC41_RS05495 (WP_014464021.1, 316 aa)
  cytidine(1402) in 16S rRNA + S-adenosyl-L-methionine = N(4)-methylcytidine(1402) in 16S rRNA + S-adenosyl-L-homocysteine + H(+)
- RsmI, 16S rRNA C1402 (ribose-2'-O) methylase RsmI (COG0313; EC 2.1.1.198): TC41_RS00740 (WP_148260086.1, 290 aa)
  cytidine(1402) in 16S rRNA + S-adenosyl-L-methionine = 2'-O-methylcytidine(1402) in 16S rRNA + S-adenosyl-L-homocysteine + H(+)
- RimM, 16S rRNA maturation factor RimM (COG0806): TC41_RS05930 (WP_014464103.1, 177 aa)
- RsuA, 16S rRNA U516 or 23S rRNA U2605 pseudouridylate synthase RsuA (COG1187; EC 5.4.99.19): TC41_RS07535 (WP_014464425.1, 273 aa), TC41_RS13340 (WP_014465598.1, 245 aa)
  uridine(516) in 16S rRNA = pseudouridine(516) in 16S rRNA
- YbeY, 16S rRNA maturation RNase YbeY (COG0319): TC41_RS09640 (WP_237700111.1, 150 aa)
Not found in this genome: IMP4 (COG2136), Nop10 (COG2260), Tsr3 (COG2042), GAR1 (COG3277), RlmE (COG0293)

Pathway or system: 16S rRNA modification.
